Glyoxylate and dicarboxylate metabolism - Glutamicibacter nicotianae
KEGG pathway gnc00630
Organism: Glutamicibacter nicotianae (Prokaryotes > Bacteria > Actinomycetota > Glutamicibacter)
Genes are placed on KEGG's reference pathway by orthology. The organism may not use every step.
Class: Metabolism > Carbohydrate metabolism

Photorespiration (module M00532, partly present):
Step 1: D-Ribulose 1,5-bisphosphate => 2-Phosphoglycolate + 3-Phospho-D-glycerate. Reaction R03140. No gene is listed for this step.
Step 2: 2-Phosphoglycolate => Glycolate. 2-Phosphoglycolate + H2O <=> Glycolate + Orthophosphate (R01334, EC 3.1.3.18). Catalysed by phosphoglycolate phosphatase: QQS42_09890.
Step 3: Glycolate + Oxygen <=> Glyoxylate + Hydrogen peroxide (R00475, EC 1.1.3.15). Catalysed by glycolate dehydrogenase FAD-linked subunit: QQS42_14690, QQS42_02875, QQS42_13115.
Step 4: Hydrogen peroxide => Oxygen. 2 Hydrogen peroxide <=> Oxygen + 2 H2O (R00009, EC 1.11.1.6). Catalysed by catalase: QQS42_07510, QQS42_03885.
Step 5: From the product of step 3: Glyoxylate + L-Glutamate => 2-Oxoglutarate + Glycine. Glycine + 2-Oxoglutarate <=> Glyoxylate + L-Glutamate (R00372, EC 2.6.1.44). Catalysed by alanine-glyoxylate transaminase / serine-glyoxylate transaminase / serine-pyruvate transaminase: QQS42_05245.
Alternative to step 5: Glyoxylate => Glycine. L-Alanine + Glyoxylate <=> Pyruvate + Glycine (R00369, EC 2.6.1.44). Catalysed by alanine-glyoxylate transaminase / serine-glyoxylate transaminase / serine-pyruvate transaminase: QQS42_05245.
Step 6: Glycine => L-Serine. 5,10-Methylenetetrahydrofolate + Glycine + H2O <=> Tetrahydrofolate + L-Serine (R00945, EC 2.1.2.1). Catalysed by glycine hydroxymethyltransferase: glyA (QQS42_13230), glyA (QQS42_13770).
Step 7: L-Serine + Glyoxylate <=> Hydroxypyruvate + Glycine (R00588, EC 2.6.1.45). Catalysed by alanine-glyoxylate transaminase / serine-glyoxylate transaminase / serine-pyruvate transaminase: QQS42_05245.
Step 8: Hydroxypyruvate => D-Glycerate. Reaction R01388 or R01392. No gene is listed for this step.
Step 9: D-Glycerate => 3-Phospho-D-glycerate. Reaction R01514. No gene is listed for this step.
Step 10: From the product of step 7: Glycine => Ammonia. Glycine + Tetrahydrofolate + NAD+ <=> 5,10-Methylenetetrahydrofolate + Ammonia + CO2 + NADH + H+ (R01221, EC 1.4.1.27). Catalysed by glycine cleavage system P protein (glycine dehydrogenase): gcvP (QQS42_13245); dihydrolipoyl dehydrogenase: lpdA (QQS42_10530); glycine cleavage system T protein (aminomethyltransferase): gcvT (QQS42_13240); glycine cleavage system H protein: gcvH (QQS42_13235).

Glyoxylate cycle (module M00012, partly present):
Step 1: Acetyl-CoA + Oxaloacetate <=> Citrate. Citrate + CoA <=> Acetyl-CoA + H2O + Oxaloacetate (R00351, EC 2.3.3.1). Catalysed by citrate synthase: QQS42_05840, QQS42_11180.
Step 2: Citrate <=> cis-Aconitate. Citrate <=> cis-Aconitate + H2O (R01325, EC 4.2.1.3). Catalysed by aconitate hydratase: acnA (QQS42_10390).
Step 3: cis-Aconitate <=> Isocitrate. Isocitrate <=> cis-Aconitate + H2O (R01900, EC 4.2.1.3). Catalysed by aconitate hydratase: acnA.
Step 4: Isocitrate => Glyoxylate. Isocitrate <=> Succinate + Glyoxylate (R00479, EC 4.1.3.1). Catalysed by isocitrate/methylisocitrate lyase: aceA (QQS42_01725).
Step 5: Acetyl-CoA + Glyoxylate <=> (S)-Malate. (S)-Malate + CoA <=> Acetyl-CoA + H2O + Glyoxylate (R00472, EC 2.3.3.9). Catalysed by malate synthase: aceB (QQS42_16895), aceB (QQS42_01720).
Step 6: (S)-Malate <=> Oxaloacetate. Reaction R00342. No gene is listed for this step.

Further reactions:
Acetyl-CoA => Acetoacetyl-CoA. 2 Acetyl-CoA <=> CoA + Acetoacetyl-CoA (R00238, EC 2.3.1.9). Catalysed by acetyl-CoA C-acetyltransferase: QQS42_08125, QQS42_09740, QQS42_11345, QQS42_14525.
Propanoyl-CoA => (S)-Methylmalonyl-CoA. ATP + Propanoyl-CoA + HCO3- <=> ADP + Orthophosphate + (S)-Methylmalonyl-CoA (R01859, EC 6.4.1.3). Catalysed by acetyl-CoA/propionyl-CoA/long-chain acyl-CoA carboxylase, biotin carboxylase, biotin carboxyl carrier protein: QQS42_03440, QQS42_04355; propionyl-CoA/long-chain acyl-CoA carboxylase carboxyl transferase subunit: QQS42_04460.
Glyoxylate => 2-Hydroxy-3-oxopropanoate. 2 Glyoxylate <=> 2-Hydroxy-3-oxopropanoate + CO2 (R00013, EC 4.1.1.47). Catalysed by tartronate-semialdehyde synthase: gcl (QQS42_16210).
2-Oxoglutarate + Glyoxylate => 2-Hydroxy-3-oxoadipate. 2-Hydroxy-3-oxoadipate + CO2 <=> 2-Oxoglutarate + Glyoxylate (R00474, EC 2.2.1.5). Catalysed by multifunctional 2-oxoglutarate metabolism enzyme: QQS42_06150.
Glycolate => Glyoxylate. Glycolate + Acceptor <=> Glyoxylate + Reduced acceptor (R00476, EC 1.1.99.14). Catalysed by glycolate dehydrogenase FAD-linked subunit: QQS42_14690, QQS42_02875, QQS42_13115.
L-Glutamate => L-Glutamine. ATP + L-Glutamate + Ammonia <=> ADP + Orthophosphate + L-Glutamine (R00253, EC 6.3.1.2). Catalysed by glutamine synthetase: glnA (QQS42_10570), glnA (QQS42_10595), QQS42_15635.
Hydroxypyruvate <=> 2-Hydroxy-3-oxopropanoate (R01394, EC 5.3.1.22). Catalysed by hydroxypyruvate isomerase: QQS42_16220, QQS42_01200.
D-Glycerate <=> 2-Hydroxy-3-oxopropanoate. D-Glycerate + NAD+ <=> 2-Hydroxy-3-oxopropanoate + NADH + H+ (R01745, EC 1.1.1.60). Catalysed by 2-hydroxy-3-oxopropionate reductase: QQS42_16215.
D-Glycerate <=> 2-Hydroxy-3-oxopropanoate. D-Glycerate + NADP+ <=> 2-Hydroxy-3-oxopropanoate + NADPH + H+ (R01747, EC 1.1.1.60). Catalysed by 2-hydroxy-3-oxopropionate reductase: QQS42_16215.
D-Glycerate => 2-Phospho-D-glycerate. D-Glycerate + ATP <=> 2-Phospho-D-glycerate + ADP (R08572, EC 2.7.1.165). Catalysed by glycerate 2-kinase: QQS42_16635, QQS42_04790.
Acetate => Acetyl-CoA. ATP + Acetate + CoA <=> AMP + Diphosphate + Acetyl-CoA (R00235, EC 6.2.1.1). Catalysed by acetyl-CoA synthetase: QQS42_07595, QQS42_07600, acs (QQS42_12670), acs (QQS42_01365).
N-Formylderivatives => Formate. 10-Formyltetrahydrofolate + H2O <=> Formate + Tetrahydrofolate (R00944, EC 3.5.1.10). Catalysed by formyltetrahydrofolate deformylase: purU (QQS42_13745), purU (QQS42_16090), purU (QQS42_03815).

Modules complete in this genome:
Glycine cleavage system (M00621)
